Pathway: Protein processing in endoplasmic reticulum - Micropterus salmoides (largemouth bass)
KEGG pathway msam04141
Organism: Micropterus salmoides (largemouth bass) (Eukaryotes > Animals > Fishes > other Teleostei)
Genes are placed on KEGG's reference pathway by orthology. The organism may not use every step.
Class: Genetic Information Processing > Folding, sorting and degradation

The endoplasmic reticulum (ER) is a subcellular organelle where proteins are folded with the help of lumenal chaperones. Newly synthesized peptides enter the ER via the sec61 pore and are glycosylated. Correctly folded proteins are packaged into transport vesicles that shuttle them to the Golgi complex. Misfolded proteins are retained within the ER lumen in complex with molecular chaperones. Proteins that are terminally misfolded bind to BiP and are directed toward degradation through the proteasome in a process called ER-associated degradation (ERAD). Accumulation of misfolded proteins in the ER causes ER stress and activates a signaling pathway called the unfolded protein response (UPR). In certain severe situations, however, the protective mechanisms activated by the UPR are not sufficient to restore normal ER function and cells die by apoptosis.

Interactions and regulation (reference wiring, genes placed by orthology)
* sec13 group (sec13, sec31a, sec31b, 119892863 [SEC31]) binds sec23b group (sec23b, sec23a, sec24b, sec24a, sec24d, sec24c, 119910047 [SEC23], si:dkey-13n15.2, 119892229 [SEC24]) and sar1b/sar1aa/sar1ab.
* 119896884 [PREB]/119896886 [PREB] activates sar1b/sar1aa/sar1ab.
* ero1a/ero1b activates p4hb group (p4hb, pdia4, pdia6, txndc5).
* bcap31 binds the complex of ssr2 group (ssr2, ssr3, ssr4, 119886045 [SSR1], 119904802 [SSR1], 119913283 [SSR1]) + sec61a1a group (sec61a1a, sec61b, sec61g, 119886127 [SEC61A]).
* 119893914 [SVIP] inhibits ubxn1 group (ubxn1, ubxn4, ubxn2a, ubxn6, nsfl1c) and nploc4.
* 119893914 [SVIP] binds vcp/zgc:136908.
* ubxn1 group binds vcp/zgc:136908.
* nploc4 binds vcp/zgc:136908 and ufd1l.
* eif2ak3 activates eif2s1b by phosphorylation.
* eif2ak3 activates nfe2l2a/nfe2.
* eif2s1b activates atf4b/atf4a.
* atf4b/atf4a activates ddit3.
* ddit3 inhibits bcl2b/119897619 [BCL2]/119897632 [BCL2].
* nfe2l2a/nfe2 activates ddit3.
* wfs1b/wfs1a inhibits atf6/atf6b.
* atf6/atf6b activates ddit3.
* ern1/119898754 [ERN1] activates traf2b/119892126 [TRAF2]/119914658 [TRAF2] and xbp1/119898408 [XBP1].
* traf2b/119892126 [TRAF2]/119914658 [TRAF2] activates map3k5/si:ch211-1i11.3.
* map3k5/si:ch211-1i11.3 activates map2k7.
* map2k7 activates mapk9 group (mapk9, mapk10, mapk8b, mapk8a).
* xbp1/119898408 [XBP1] activates ddit3.
* bcl2b/119897619 [BCL2]/119897632 [BCL2] inhibits baxa/zgc:153993.
* baxa/zgc:153993 activates capn1 group (capn1, capn2l, capn8, 119895757 [CAPN1], 119899878 [CAPN1], 119909865 [CAPN1], 119910299 [CAPN1], 119910300 [CAPN1], 119910301 [CAPN1], 119917655 [CAPN1], 119899882 [CAPN2], 119917657 [CAPN2]).

Genes
* selenos (119882419): selenoprotein S [K14025]
* rad23aa (119882814): RAD23 homolog A, nucleotide excision repair protein a [K10839]
* hspa8b (119883053): LOW QUALITY PROTEIN: heat shock protein family A (Hsp70) member 8b [K03283]
* ssr3 (119883319): translocon-associated protein subunit gamma [K13251]
* 119883771: endoplasmic reticulum mannosyl-oligosaccharide 1,2-alpha-mannosidase-like isoform X1 [K23741; EC 3.2.1.209]
* 119884813: protein disulfide-isomerase A3-like [K08056; EC 5.3.4.1]
* rbx1 (119884920): E3 ubiquitin-protein ligase RBX1 [K03868; EC 2.3.2.32]
* atf4b (119885408): activating transcription factor 4b [K04374]
* fbxo2 (119885482): F-box only protein 2 [K10099]
* yod1 (119885650): ubiquitin thioesterase OTU1 [K13719; EC 3.1.2.-]
* rpn1 (119885913): dolichyl-diphosphooligosaccharide--protein glycosyltransferase subunit 1 [K12666]
* 119886045: translocon-associated protein subunit alpha-like [K13249]
* 119886127: protein transport protein Sec61 subunit alpha-like 1 [K10956]
* os9 (119886147): protein OS-9 [K10088]
* edem1 (119886247): ER degradation-enhancing alpha-mannosidase-like protein 1 isoform X1 [K10084]
* sec61a1a (119886256): protein transport protein Sec61 subunit alpha-like 1 [K10956]
* sec13 (119886274): LOW QUALITY PROTEIN: protein SEC13 homolog [K14004]
* rpn2 (119886517): dolichyl-diphosphooligosaccharide--protein glycosyltransferase subunit 2 [K12667]
* hspbp1 (119886607): hsp70-binding protein 1 [K09562]
* ube2j2 (119886612): ubiquitin-conjugating enzyme E2 J2 [K04554; EC 2.3.2.23]
* ddit3 (119886641): DNA damage-inducible transcript 3 protein [K04452]
* 119887453: dolichyl-diphosphooligosaccharide---protein glycosyltransferase subunit 2 (ribophorin II) [K12667]
* 119887497: UV excision repair protein RAD23 [K10839]
* ube2d2 (119888117): ubiquitin-conjugating enzyme E2 D2 [K06689; EC 2.3.2.23]
* sil1 (119888152): nucleotide exchange factor SIL1 [K14001]
* 119888233: dolichyl-diphosphooligosaccharide---protein glycosyltransferase subunit MAGT1/TUSC3 [K19478]
* sec24b (119888258): protein transport protein Sec24B isoform X1 [K14007]
* canx (119888515): calnexin [K08054]
* mapk9 (119888580): mitogen-activated protein kinase 9 isoform X1 [K04440; EC 2.7.11.24]
* lman2 (119888636): vesicular integral-membrane protein VIP36 isoform X1 [K10082]
* ubxn1 (119888662): UBX domain-containing protein 1 [K24348]
* wfs1b (119888693): wolframin isoform X1 [K14020]
* syvn1 (119888840): LOW QUALITY PROTEIN: E3 ubiquitin-protein ligase synoviolin [K10601; EC 2.3.2.27]
* 119888975: ubiquitin-conjugating enzyme E2 2-like isoform X1 [K06689; EC 2.3.2.23]
* ern1 (119889172): LOW QUALITY PROTEIN: serine/threonine-protein kinase/endoribonuclease IRE1 [K08852; EC 2.7.11.1, 3.1.26.-]
* 119889875: E3 ubiquitin-protein ligase AMFR-like [K10636; EC 2.3.2.36]
* 119890012: E3 ubiquitin-protein ligase AMFR-like [K10636; EC 2.3.2.36]
* dnaja2a (119890180): dnaJ homolog subfamily A member 2a [K09503]
* zgc:153993 (119890589): apoptosis regulator BAX [K02159]
* ero1a (119890619): ERO1-like protein alpha [K10950; EC 1.8.4.-]
* ufd1l (119891200): ubiquitin recognition factor in ER-associated degradation protein 1 [K14016]
* prkcsh (119891305): glucosidase 2 subunit beta [K08288]
* si:dkey-13n15.2 (119891702): protein transport protein Sec24C [K14007]
* xbp1 (119891735): X-box-binding protein 1 [K09027]
* 119891826: ubiquitin-conjugating enzyme E2 G1-like [K10575; EC 2.3.2.23]
* baxa (119892082): BCL2 associated X, apoptosis regulator a [K02159]
* vcp (119892113): transitional endoplasmic reticulum ATPase [K13525]
* 119892126: TNF receptor-associated factor 2-like isoform X1 [K03173; EC 2.3.2.27]
* 119892142: Derlin-2/3 [K13989]
* 119892229: protein transport protein Sec24C-like [K14007]
* 119892352: endoplasmic reticulum mannosyl-oligosaccharide 1,2-alpha-mannosidase-like isoform X1 [K23741; EC 3.2.1.209]
* 119892358: ubiquilin-1-like [K04523]
* ube2d4 (119892454): ubiquitin-conjugating enzyme E2 D4 isoform X1 [K06689; EC 2.3.2.23]
* 119892863: LOW QUALITY PROTEIN: protein transport protein Sec31A-like [K14005]
* hsp90b1 (119893117): endoplasmin [K09487]
* mbtps1 (119893369): membrane-bound transcription factor site-1 protease [K08653; EC 3.4.21.112]
* herpud1 (119893415): homocysteine-responsive endoplasmic reticulum-resident ubiquitin-like domain member 1 protein [K14027]
* dnaja2b (119893500): dnaJ homolog subfamily A member 2b [K09503]
* pdia3 (119893714): protein disulfide-isomerase A3 [K08056; EC 5.3.4.1]
* 119893914: small VCP/p97-interacting protein [K14014]
* tmem258 (119894003): transmembrane protein 258 [K26502]
* sec24a (119895033): protein transport protein Sec24A isoform X1 [K14007]
* stt3a (119895062): dolichyl-diphosphooligosaccharide--protein glycosyltransferase subunit STT3A [K07151; EC 2.4.99.18]
* 119895135: crystallin, alpha B [K09542]
* hyou1 (119895190): hypoxia up-regulated protein 1 isoform X1 [K09486]
* sar1b (119895232): GTP-binding protein SAR1b [K07953; EC 3.6.5.-]
* 119895269: heat shock 70 kDa protein 1-like [K03283]
* 119895311: heat shock 70 kDa protein 1-like [K03283]
* 119895319: heat shock 70 kDa protein 1-like [K03283]
* ube2g1a (119895386): ubiquitin-conjugating enzyme E2 G1a [K10575; EC 2.3.2.23]
* skp1 (119895680): S-phase kinase-associated protein 1 [K03094]
* 119895682: heat shock cognate 71 kDa protein [K03283]
* 119895688: heat shock cognate 71 kDa protein-like [K03283]
* 119895757: calpain-1 catalytic subunit-like [K01367; EC 3.4.22.52]
* dnajb1a (119896515): dnaJ homolog subfamily B member 1a [K09507]
* 119896543: heat shock 70 kDa protein 1 [K03283]
* 119896558: E3 ubiquitin-protein ligase CHIP-like [K09561; EC 2.3.2.27]
* 119896572: STIP1 homology and U box-containing protein 1-like [K09561; EC 2.3.2.27]
* 119896622: cullin-1 [K03347]
* 119896813: mannosyl-oligosaccharide 1,2-alpha-mannosidase IA-like [K01230; EC 3.2.1.113]
* 119896814: calreticulin [K08057]
* 119896884: prolactin regulatory element-binding protein-like [K14003]
* 119896886: prolactin regulatory element-binding protein-like [K14003]
* 119897130: ubiquilin-4-like [K04523]
* 119897252: mannosyl-oligosaccharide 1,2-alpha-mannosidase IC-like [K01230; EC 3.2.1.113]
* si:ch211-1i11.3 (119897276): mitogen-activated protein kinase kinase kinase 5 isoform X1 [K04426; EC 2.7.11.25]
* krtcap2 (119897584): keratinocyte-associated protein 2 [K28202]
* 119897619: apoptosis regulator Bcl-2 [K02161]
* 119897632: apoptosis regulator Bcl-2 [K02161]
* sec61b (119897674): protein transport protein Sec61 subunit beta [K09481]
* derl1 (119897977): derlin-1 isoform X1 [K11519]
* 119898105: dolichyl-diphosphooligosaccharide--protein glycosyltransferase subunit STT3B-like [K07151; EC 2.4.99.18]
* 119898261: mannosyl-oligosaccharide 1,2-alpha-mannosidase IA-like [K01230; EC 3.2.1.113]
* hsc70 (119898309): heat shock cognate 71 kDa protein isoform X1 [K03283]
* 119898408: X-box-binding protein 1-like [K09027]
* atf4a (119898630): cyclic AMP-dependent transcription factor ATF-4 isoform X1 [K04374]
* 119898754: serine/threonine-protein kinase/endoribonuclease IRE1-like isoform X1 [K08852; EC 2.7.11.1, 3.1.26.-]
* mogs (119898950): mannosyl-oligosaccharide glucosidase [K01228; EC 3.2.1.106]
* dnaja1 (119898994): dnaJ homolog subfamily A member 1 [K09502]
* wfs1a (119899110): wolframin isoform X1 [K14020]
* map2k7 (119899297): dual specificity mitogen-activated protein kinase kinase 7 isoform X1 [K04431; EC 2.7.12.2]
* tusc3 (119899360): tumor suppressor candidate 3 isoform X1 [K19478]
* dnajb1b (119899463): dnaJ homolog subfamily B member 1b [K09507]
* zgc:136908 (119899467): zgc:136908 [K13525]
* sec23b (119899606): protein transport protein Sec23B [K14006]
* p4hb (119899745): protein disulfide-isomerase [K09580; EC 5.3.4.1]
* rrbp1b (119899861): ribosome-binding protein 1b isoform X1 [K14000]
* 119899878: calpain-1 catalytic subunit-like [K01367; EC 3.4.22.52]
* capn2l (119899880): calpain 2, (m/II) large subunit, like [K03853; EC 3.4.22.53]
* capn8 (119899881): calpain-8 [K03853; EC 3.4.22.53]
* 119899882: calpain-2 catalytic subunit-like [K03853; EC 3.4.22.53]
* calr (119900724): calreticulin [K08057]
* cryaa (119900762): alpha-crystallin A chain [K09541]
* atf6 (119900801): cyclic AMP-dependent transcription factor ATF-6 alpha [K09054]
* edem3 (119900853): ER degradation-enhancing alpha-mannosidase-like protein 3 isoform X1 [K10086]
* ubxn6 (119900957): UBX domain-containing protein 6 isoform X1 [K14011]
* 119901281: UV excision repair protein RAD23 [K10839]
* 119901627: DnaJ homolog subfamily C member 5 [K09525]
* 119901859: calreticulin [K08057]
* sec62 (119901881): translocation protein SEC62 [K12275]
* bag1 (119901910): BAG family molecular chaperone regulator 1 [K09555]
* bcl2b (119902077): apoptosis regulator Bcl-2 [K02161]
* dad1 (119902518): dolichyl-diphosphooligosaccharide--protein glycosyltransferase subunit DAD1 [K12668]
* 119902535: E3 ubiquitin-protein ligase MARCHF6-like isoform X1 [K10661; EC 2.3.2.27]
* dnajc1 (119902754): LOW QUALITY PROTEIN: dnaJ homolog subfamily C member 1 [K09521]
* ubxn4 (119903529): UBX domain-containing protein 4 isoform X1 [K24348]
* ube2g2 (119903753): ubiquitin-conjugating enzyme E2 G2 [K04555; EC 2.3.2.23]
* dnajb2 (119903979): dnaJ homolog subfamily B member 2 isoform X1 [K09508]
* nfe2l2a (119904119): nuclear factor erythroid 2-related factor 2a [K05638]
* uggt2 (119904140): UDP-glucose:glycoprotein glucosyltransferase 2 isoform X1 [K11718; EC 2.4.1.-]
* dnajc3a (119904141): dnaJ homolog subfamily C member 3a [K09523]
* man1a2 (119904498): mannosyl-oligosaccharide 1,2-alpha-mannosidase IB isoform X1 [K01230; EC 3.2.1.113]
* dnajb11 (119904572): dnaJ homolog subfamily B member 11 [K09517]
* dnajc10 (119904610): dnaJ homolog subfamily C member 10 [K09530; EC 1.8.4.-]
* 119904802: translocon-associated protein subunit alpha-like isoform X1 [K13249]
* 119905235: F-box only protein 6-like [K10100]
* 119905236: F-box only protein 6-like [K10100]
* 119905237: F-box only protein 6-like [K10100]
* zgc:113278 (119905287): translocating chain-associated membrane protein 1-like 1 [K14010]
* dnajc5ab (119905299): dnaJ homolog subfamily C member 5 [K09525]
* nfe2 (119905458): transcription factor NF-E2 45 kDa subunit [K05638]
* bcap31 (119905557): B-cell receptor-associated protein 31 [K14009]
* ube4b (119905623): ubiquitin conjugation factor E4 B isoform X1 [K10597; EC 2.3.2.27]
* nsfl1c (119905803): NSFL1 cofactor p47 [K14012]
* hspa1b (119905855): heat shock 70 kDa protein 1B [K03283]
* ssr4 (119905981): translocon-associated protein subunit delta [K04571]
* edem2 (119905988): ER degradation-enhancing alpha-mannosidase-like protein 2 [K10085]
* ddost (119905989): dolichyl-diphosphooligosaccharide--protein glycosyltransferase 48 kDa subunit [K12670]
* 119905997: DnaJ homolog subfamily C member 5 [K09525]
* 119906546: LOW QUALITY PROTEIN: neutral alpha-glucosidase AB-like [K05546; EC 3.2.1.207]
* ngly1 (119906728): peptide-N(4)-(N-acetyl-beta- glucosaminyl)asparagine amidase isoform X1 [K01456; EC 3.5.1.52]
* 119906754: ubiquilin-4-like [K04523]
* 119907121: dolichyl-diphosphooligosaccharide--protein glycosyltransferase subunit STT3B [K07151; EC 2.4.99.18]
* atf6b (119907199): cyclic AMP-dependent transcription factor ATF-6 beta [K09049]
* rnf5 (119907280): E3 ubiquitin-protein ligase RNF5 [K10666; EC 2.3.2.27]
* ssr2 (119907281): translocon-associated protein subunit beta [K13250]
* 119907718: protein disulfide-isomerase A3-like [K08056; EC 5.3.4.1]
* txndc5 (119908004): thioredoxin domain-containing protein 5 [K13984; EC 5.3.4.1]
* sec63 (119908482): translocation protein SEC63 homolog [K09540]
* sec61g (119908561): protein transport protein Sec61 subunit gamma [K07342]
* ube2j1 (119908666): ubiquitin-conjugating enzyme E2 J1 [K10578; EC 2.3.2.23]
* pdia4 (119908722): protein disulfide-isomerase A4 [K09582; EC 5.3.4.1]
* dnajc5ga (119908761): dnaJ (Hsp40) homolog, subfamily C, member 5 gamma a isoform X1 [K09525]
* sel1l (119908763): protein sel-1 homolog 1 [K14026]
* pdia6 (119908862): protein disulfide-isomerase A6 [K09584; EC 5.3.4.1]
* hsp90aa1.1 (119908886): LOW QUALITY PROTEIN: heat shock protein HSP 90-alpha 1 [K04079]
* hsp90aa1.2 (119908887): heat shock protein 90, alpha (cytosolic), class A member 1, tandem duplicate 2 [K04079]
* 119908938: E3 ubiquitin-protein ligase MARCHF6 [K10661; EC 2.3.2.27]
* ubxn2a (119909090): UBX domain-containing protein 2A isoform X1 [K24349]
* tram1 (119909350): translocating chain-associated membrane protein 1 [K14010]
* hsp90ab1 (119909529): heat shock protein HSP 90-beta [K04079]
* eif2s1b (119909531): eukaryotic translation initiation factor 2 subunit 1b [K03237]
* map3k5 (119909551): mitogen-activated protein kinase kinase kinase 5 isoform X1 [K04426; EC 2.7.11.25]
* man1a1 (119909577): mannosyl-oligosaccharide 1,2-alpha-mannosidase IA [K01230; EC 3.2.1.113]
* 119909865: calpain-1 catalytic subunit-like [K01367; EC 3.4.22.52]
* atxn3 (119909942): ataxin-3 isoform X1 [K11863; EC 3.4.22.-]
* eif2ak3 (119910044): eukaryotic translation initiation factor 2-alpha kinase 3 [K08860; EC 2.7.11.1]
* 119910047: LOW QUALITY PROTEIN: protein transport protein Sec23A-like [K14006]
* uggt1 (119910090): UDP-glucose:glycoprotein glucosyltransferase 1 isoform X1 [K11718; EC 2.4.1.-]
* sec23a (119910177): LOW QUALITY PROTEIN: protein transport protein Sec23A [K14006]
* 119910188: ubiquitin-conjugating enzyme E2 D2-like isoform X1 [K06689; EC 2.3.2.23]
* 119910299: calpain-1 catalytic subunit-like [K01367; EC 3.4.22.52]
* 119910300: calpain-A-like isoform X1 [K01367; EC 3.4.22.52]
* 119910301: calpain-1 catalytic subunit-like [K01367; EC 3.4.22.52]
* 119910381: DnaJ homolog subfamily C member 5 [K09525]
* hspa4l (119910877): heat shock 70 kDa protein 4L [K09485]
* 119910966: DnaJ homolog subfamily C member 5 [K09525]
* prkn (119911359): E3 ubiquitin-protein ligase parkin [K04556; EC 2.3.2.31]
* sec24d (119911773): LOW QUALITY PROTEIN: protein transport protein Sec24D [K14007]
* dnajc3b (119912106): dnaJ homolog subfamily C member 3b [K09523]
* 119912348: protein kinase C substrate 80K-H [K08288]
* plaa (119912465): phospholipase A-2-activating protein [K14018]
* mbtps2 (119912604): membrane-bound transcription factor site-2 protease [K07765; EC 3.4.24.85]
* ostc (119913079): oligosaccharyltransferase complex subunit ostc [K26501]
* 119913283: LOW QUALITY PROTEIN: translocon-associated protein subunit alpha-like [K13249]
* capn1 (119913377): calpain-1 catalytic subunit [K01367; EC 3.4.22.52]
* hspa5 (119914179): endoplasmic reticulum chaperone BiP [K09490; EC 5.6.1.10]
* 119914203: ubiquitin-conjugating enzyme E2 G1-like [K10575; EC 2.3.2.23]
* 119914215: endoplasmic reticulum mannosyl-oligosaccharide 1,2-alpha-mannosidase-like isoform X1 [K23741; EC 3.2.1.209]
* sec31a (119914238): LOW QUALITY PROTEIN: protein transport protein Sec31A [K14005]
* si:ch211-282j22.3 (119914339): ER degradation-enhancing alpha-mannosidase-like protein 3 [K10086]
* rad23b (119914342): UV excision repair protein RAD23 homolog B isoform X1 [K10839]
* derl2 (119914559): derlin-2 [K13989]
* rnf185 (119914587): E3 ubiquitin-protein ligase RNF185 [K10666; EC 2.3.2.27]
* lman1 (119914602): protein ERGIC-53 [K10080]
* ero1b (119914612): ERO1-like protein beta isoform X1 [K10976; EC 1.8.4.-]
* 119914658: TNF receptor-associated factor 2-like [K03173; EC 2.3.2.27]
* traf2b (119914703): TNF receptor-associated factor 2 [K03173; EC 2.3.2.27]
* mapk10 (119915031): mitogen-activated protein kinase 10 isoform X1 [K04440; EC 2.7.11.24]
* mapk8b (119915573): mitogen-activated protein kinase 8 isoform X1 [K04440; EC 2.7.11.24]
* sec31b (119915702): protein transport protein Sec31A [K14005]
* nploc4 (119915706): nuclear protein localization protein 4 homolog [K14015]
* dnajb12b (119915823): dnaJ homolog subfamily B member 12b isoform X1 [K09518]
* sec24c (119915850): protein transport protein Sec24C isoform X1 [K14007]
* 119915962: STIP1 homology and U box-containing protein 1-like [K09561; EC 2.3.2.27]
* ube2d1b (119916002): ubiquitin-conjugating enzyme E2 D1b isoform X1 [K06689; EC 2.3.2.23]
* sar1aa (119916202): GTP-binding protein SAR1b isoform X1 [K07953; EC 3.6.5.-]
* rrbp1a (119916908): ribosome-binding protein 1a isoform X1 [K14000]
* 119916995: ubiquitin-conjugating enzyme E2 D4-like [K06689; EC 2.3.2.23]
* mapk8a (119917030): mitogen-activated protein kinase 8 isoform X1 [K04440; EC 2.7.11.24]
* dnajb12a (119917047): dnaJ homolog subfamily B member 12a [K09518]
* bag2 (119917186): BAG family molecular chaperone regulator 2 [K09556]
* erlec1 (119917329): endoplasmic reticulum lectin 1 [K14008]
* sar1ab (119917497): secretion associated, Ras related GTPase 1Ab [K07953; EC 3.6.5.-]
* 119917655: calpain-1 catalytic subunit-like [K01367; EC 3.4.22.52]
* 119917657: calpain-2 catalytic subunit-like [K03853; EC 3.4.22.53]
* 119917792: endoplasmic reticulum mannosyl-oligosaccharide 1,2-alpha-mannosidase-like isoform X1 [K23741; EC 3.2.1.209]
* ckap4 (119918483): cytoskeleton-associated protein 4 [K13999]

Compounds on the reference map, across all species
Calcium cation; (Glc)3 (GlcNAc)2 (Man)9 (Asn)1; (Glc)1 (GlcNAc)2 (Man)9 (Asn)1; (GlcNAc)2 (Man)9 (Asn)1; (GlcNAc)2 (Man)5 (Asn)1; (GlcNAc)2 (Man)8 (Asn)1

Related pathways
* N-Glycan biosynthesis; Proteasome; Protein export; Apoptosis
